# GAP43
Organism: Homo sapiens

Predicted complexes listed under this subunit:
- GAP43, TMEM185A, AIDA, TMEM185B [hu.MAP3]